Linoleic acid metabolism - Haliotis cracherodii (black abalone)
KEGG pathway hcra00591
Organism: Haliotis cracherodii (black abalone) (Eukaryotes > Animals > other Protostomes > Mollusks)
The steps and any description are KEGG's general ones. This genome's genes are matched to them by orthology.
Only part of this genome's gene assignments is listed here.
Class: Metabolism > Lipid metabolism

Reactions
Phosphatidylcholine => Linoleate. Phosphatidylcholine + H2O <=> 1-Acyl-sn-glycero-3-phosphocholine + Linoleate (R07064, EC 3.1.1.4). Catalysed by secretory phospholipase A2: 139468649; phospholipase B1, membrane-associated: 139443728; cytosolic phospholipase A2: 139459553; calcium-independent phospholipase A2: 139468085; HRAS-like suppressor 3: 139476015.
Linoleate => 9(10)-EpOME. Linoleate + Oxygen + NADPH + H+ <=> 9(10)-EpOME + NADP+ + H2O (R07055, EC 1.14.14.1). Catalysed by cytochrome P450 family 2 subfamily J: 139461351, 139468363.
Linoleate => 12(13)-EpOME. Linoleate + Oxygen + NADPH + H+ <=> 12(13)-EpOME + NADP+ + H2O (R07056, EC 1.14.14.1). Catalysed by cytochrome P450 family 2 subfamily J: 139461351, 139468363.
